# Riboflavin metabolism - Ruminiclostridium papyrosolvens
KEGG pathway rpay00740
Organism: Ruminiclostridium papyrosolvens (Prokaryotes > Bacteria > Clostridia > Ruminiclostridium)
Projected from a reference pathway through KEGG orthologs, so not all of it need apply to this organism.
Class: Metabolism > Metabolism of cofactors and vitamins

Riboflavin biosynthesis, plants and bacteria, GTP => riboflavin/FMN/FAD (module M00125, partly present):
1. GTP => 2,5-Diamino-6-(5-phospho-D-ribosylamino)pyrimidin-4(3H)-one. GTP + 4 H2O <=> Formate + 2,5-Diamino-6-(5-phospho-D-ribosylamino)pyrimidin-4(3H)-one + 2 Orthophosphate (R00425, EC 3.5.4.25). Catalysed by 3,4-dihydroxy 2-butanone 4-phosphate synthase / GTP cyclohydrolase II: P0092_13580.
2. 2,5-Diamino-6-(5-phospho-D-ribosylamino)pyrimidin-4(3H)-one => 5-Amino-6-(5'-phosphoribosylamino)uracil. 2,5-Diamino-6-(5-phospho-D-ribosylamino)pyrimidin-4(3H)-one + H2O <=> 5-Amino-6-(5'-phosphoribosylamino)uracil + Ammonia (R03459, EC 3.5.4.26). Catalysed by diaminohydroxyphosphoribosylaminopyrimidine deaminase / 5-amino-6-(5-phosphoribosylamino)uracil reductase: ribD (P0092_13590).
3. 5-Amino-6-(5'-phosphoribosylamino)uracil => 5-Amino-6-(5'-phospho-D-ribitylamino)uracil. 5-Amino-6-(5'-phospho-D-ribitylamino)uracil + NADP+ <=> 5-Amino-6-(5'-phosphoribosylamino)uracil + NADPH + H+ (R03458, EC 1.1.1.193). Catalysed by diaminohydroxyphosphoribosylaminopyrimidine deaminase / 5-amino-6-(5-phosphoribosylamino)uracil reductase: ribD.
4. 5-Amino-6-(5'-phospho-D-ribitylamino)uracil => 5-Amino-6-(1-D-ribitylamino)uracil. Reaction R07280. No gene is listed for this step.
5. New starting compound: D-Ribulose 5-phosphate => L-3,4-Dihydroxybutan-2-one 4-phosphate. D-Ribulose 5-phosphate <=> L-3,4-Dihydroxybutan-2-one 4-phosphate + Formate (R07281, EC 4.1.99.12). Catalysed by 3,4-dihydroxy 2-butanone 4-phosphate synthase: ribB (P0092_07165); 3,4-dihydroxy 2-butanone 4-phosphate synthase / GTP cyclohydrolase II: P0092_13580.
6. 5-Amino-6-(1-D-ribitylamino)uracil + L-3,4-Dihydroxybutan-2-one 4-phosphate => 6,7-Dimethyl-8-(D-ribityl)lumazine. 5-Amino-6-(1-D-ribitylamino)uracil + L-3,4-Dihydroxybutan-2-one 4-phosphate <=> 6,7-Dimethyl-8-(D-ribityl)lumazine + 2 H2O + Orthophosphate (R04457, EC 2.5.1.78). Catalysed by 6,7-dimethyl-8-ribityllumazine synthase: ribE (P0092_13575).
7. 6,7-Dimethyl-8-(D-ribityl)lumazine => Riboflavin. 2 6,7-Dimethyl-8-(D-ribityl)lumazine <=> Riboflavin + 5-Amino-6-(1-D-ribitylamino)uracil (R00066, EC 2.5.1.9). Catalysed by riboflavin synthase: P0092_13585.
8. Riboflavin => FMN. ATP + Riboflavin <=> ADP + FMN (R00549, EC 2.7.1.26). Catalysed by riboflavin kinase / FMN adenylyltransferase: P0092_07605.
9. FMN => FAD. ATP + FMN <=> Diphosphate + FAD (R00161, EC 2.7.7.2). Catalysed by riboflavin kinase / FMN adenylyltransferase: P0092_07605.

Further reactions:
- Dimethylallyl diphosphate => Dimethylallyl phosphate. Dimethylallyl diphosphate + H2O <=> Dimethylallyl phosphate + Orthophosphate (R12896, EC 3.6.1.-). Catalysed by ADP-ribose diphosphatase: P0092_12170.
- Prenol => Dimethylallyl phosphate. Prenol + ATP <=> Dimethylallyl phosphate + ADP (R12897, EC 2.7.1.-). Catalysed by hydroxyethylthiazole kinase: thiM (P0092_13510).
